Organism: Prasinoderma coloniale
Source: MapMan bin assignment (PLAZA 5.0)

Genes assigned to this bin (2):
- PRCOL_00002976
- PRCOL_00006903

MapMan bin: Protein modification > phosphorylation > protein aspartate phosphatase superfamily > FCP phosphatase families > subcluster H/CPL3-4 phosphatase
Identifier: 18.4.26.1.6
Parent bin: Protein modification > phosphorylation > protein aspartate phosphatase superfamily > FCP phosphatase families
